Organism: Sus scrofa
Source: Rat Genome Database Pathway Ontology annotations
Evidence codes: ISO sequence orthology

Genes annotated directly (1):
- SPP1 (secreted phosphoprotein 1): ISO PMID:15954903

Further genes annotated to more specific terms (92):
- AQP3 (aquaporin 3)
- SLC14A2 (solute carrier family 14 member 2)
- LOC146404448 (uncharacterized LOC146404448)
- PDHB (pyruvate dehydrogenase E1 subunit beta)
- LIPA (lipase A, lysosomal acid type)
- SLC22A2 (solute carrier family 22 member 2)
- ALDH2 (aldehyde dehydrogenase 2 family member)
- CYP39A1 (cytochrome P450 family 39 subfamily A member 1)
- ATP1B2 (ATPase Na+/K+ transporting subunit beta 2)
- CYP8B1 (cytochrome P450 family 8 subfamily B member 1)
- SLC12A1 (solute carrier family 12 member 1)
- AGXT (alanine--glyoxylate aminotransferase)
- SLC12A3 (solute carrier family 12 member 3)
- GRHPR (glyoxylate and hydroxypyruvate reductase)
- ACAT1 (acetyl-CoA acetyltransferase 1)
- NR3C2 (nuclear receptor subfamily 3 group C member 2)
- GALM (galactose mutarotase)
- TPI1 (triosephosphate isomerase 1)
- ENO1 (enolase 1)
- ACYP1 (acylphosphatase 1)
- SLC7A7 (solute carrier family 7 member 7)
- PFKM (phosphofructokinase, muscle)
- AMACR (alpha-methylacyl-CoA racemase)
- ATP1A3 (ATPase Na+/K+ transporting subunit alpha 3)
- CYP46A1 (cytochrome P450 family 46 subfamily A member 1)
- ATP1B1 (ATPase Na+/K+ transporting subunit beta 1)
- SLC3A2 (solute carrier family 3 member 2)
- SLC7A9 (solute carrier family 7 member 9)
- SLC7A6 (solute carrier family 7 member 6)
- SLC1A1 (solute carrier family 1 member 1)
- ACSS2 (acyl-CoA synthetase short chain family member 2)
- CYP7B1 (cytochrome P450 family 7 subfamily B member 1)
- AARS2 (alanyl-tRNA synthetase 2, mitochondrial)
- LOC102162270 (large neutral amino acids transporter small subunit 1)
- CLCNK (chloride voltage-gated channel K)
- ATP1B3 (ATPase Na+/K+ transporting subunit beta 3)
- PDHA1 (pyruvate dehydrogenase E1 subunit alpha 1)
- ACOX2 (acyl-CoA oxidase 2)
- AQP1 (aquaporin 1)
- ATP1A2 (ATPase Na+/K+ transporting subunit alpha 2)
- HSD3B7 (hydroxy-delta-5-steroid dehydrogenase, 3 beta- and steroid delta-isomerase 7)
- G6PC1 (glucose-6-phosphatase catalytic subunit 1)
- SLC38A4 (solute carrier family 38 member 4)
- SCNN1D (sodium channel epithelial 1 subunit delta)
- CYP7A1 (cytochrome P450 family 7 subfamily A member 1)
- DLAT (dihydrolipoamide S-acetyltransferase)
- BPGM (bisphosphoglycerate mutase)
- HSD17B4 (hydroxysteroid 17-beta dehydrogenase 4)
- ME1 (malic enzyme 1)
- ACOT12 (acyl-CoA thioesterase 12)
- SCNN1G (sodium channel epithelial 1 subunit gamma)
- SOAT2 (sterol O-acyltransferase 2)
- MDH1 (malate dehydrogenase 1)
- SCNN1B (sodium channel epithelial 1 subunit beta)
- AQP2 (aquaporin 2)
- CH25H (cholesterol 25-hydroxylase)
- FXYD2 (FXYD domain containing ion transport regulator 2)
- ATP1A4 (ATPase Na+/K+ transporting subunit alpha 4)
- GPT (glutamic--pyruvic transaminase)
- SLC12A6 (solute carrier family 12 member 6)
- GAPDH (glyceraldehyde-3-phosphate dehydrogenase)
- HK2 (hexokinase 2)
- ITGB1 (integrin subunit beta 1)
- CYP27A1 (cytochrome P450 family 27 subfamily A member 1)
- AARS1 (alanyl-tRNA synthetase 1)
- SCNN1A (sodium channel epithelial 1 subunit alpha)
- ACACA (acetyl-CoA carboxylase alpha)
- ATP1B4 (ATPase Na+/K+ transporting family member beta 4)
- ME2 (malic enzyme 2)
- AKR1D1 (aldo-keto reductase family 1 member D1)
- BAAT (bile acid-CoA:amino acid N-acyltransferase)
- GPI (glucose-6-phosphate isomerase)
- SLC22A6 (solute carrier family 22 member 6)
- SCP2 (sterol carrier protein 2)
- SLC3A1 (solute carrier family 3 member 1)
- PC (pyruvate carboxylase)
- PANK1 (pantothenate kinase 1)
- AKR1B1 (aldo-keto reductase family 1 member B)
- PCK1 (phosphoenolpyruvate carboxykinase 1)
- SLC7A8 (solute carrier family 7 member 8)
- PGAM2 (phosphoglycerate mutase 2)
- DLD (dihydrolipoamide dehydrogenase)
- SLC2A2 (solute carrier family 2 member 2)
- ITGA8 (integrin subunit alpha 8)
- HAGH (hydroxyacylglutathione hydrolase)
- SLC27A5 (solute carrier family 27 member 5)
- PKLR (pyruvate kinase L/R)
- GLO1 (glyoxalase I)
- PGAM1 (phosphoglycerate mutase 1)
- LDHD (lactate dehydrogenase D)
- ATP1A1 (ATPase Na+/K+ transporting subunit alpha 1)
- SLC6A20 (solute carrier family 6 member 20)

Pathway: kidney disease pathway
The congenital and acquired diseases affecting the kidney.
Identifier: PW:0000300
Synonyms: nephropathy pathway
Parent terms: is a urologic disease pathway
Child terms with annotated genes: diabetic nephropathy pathway (1); kidney failure pathway (1); glomerulonephritis pathway (2); Zellweger syndrome pathway (16); hyperoxaluria pathway (25); iminoglycinuria pathway (34); Hartnup disease pathway (34); inborn error of renal tubular transport pathway (49)
